Lipoprotein biosynthesis (signal peptide cleavage) in Sporosarcina pasteurii

Class: Protein modification. Proteins placed by automatic annotation (unreviewed entries).

Other members. Genes: lspA (NCTC4822_00976, A0A380BFG0)
